Organism: Streptomyces jeddahensis. Proteins placed by automatic annotation (unreviewed entries).

Member: D-alanine--D-alanine ligase (EC 6.3.2.4). Genes: ddl_2 (STSP_19050, A0A177HXI3)
  2 D-alanine + ATP = D-alanyl-D-alanine + ADP + phosphate + H(+) [RHEA:11224]
Member: UDP-N-acetylmuramate dehydrogenase (EC 1.3.1.98). Genes: murB (STSP_50570, A0A177HMA3)
  UDP-N-acetyl-alpha-D-muramate + NADP(+) = UDP-N-acetyl-3-O-(1-carboxyvinyl)-alpha-D-glucosamine + NADPH + H(+) [RHEA:12248]
Member: UDP-N-acetylmuramoyl-L-alanine--D-glutamate ligase (EC 6.3.2.9). Genes: murD_1 (STSP_10140, A0A177HZJ0)
  UDP-N-acetyl-alpha-D-muramoyl-L-alanine + D-glutamate + ATP = UDP-N-acetyl-alpha-D-muramoyl-L-alanyl-D-glutamate + ADP + phosphate + H(+) [RHEA:16429]
Member: UDP-N-acetylglucosamine 1-carboxyvinyltransferase (EC 2.5.1.7). Genes: murAA_1 (STSP_14890, A0A177HW28)
  phosphoenolpyruvate + UDP-N-acetyl-alpha-D-glucosamine = UDP-N-acetyl-3-O-(1-carboxyvinyl)-alpha-D-glucosamine + phosphate [RHEA:18681]
Member: UDP-N-acetylmuramate--L-alanine ligase (EC 6.3.2.8). Genes: murC (STSP_55580, A0A177HJZ6)
  UDP-N-acetyl-alpha-D-muramate + L-alanine + ATP = UDP-N-acetyl-alpha-D-muramoyl-L-alanine + ADP + phosphate + H(+) [RHEA:23372]
Member: UDP-N-acetylmuramoyl-L-alanyl-D-glutamate--2,6-diaminopimelate ligase (EC 6.3.2.13). Genes: murE (STSP_10170, A0A177HXK6)
  UDP-N-acetyl-alpha-D-muramoyl-L-alanyl-D-glutamate + meso-2,6-diaminopimelate + ATP = UDP-N-acetyl-alpha-D-muramoyl-L-alanyl-gamma-D-glutamyl-meso-2,6-diaminopimelate + ADP + phosphate + H(+) [RHEA:23676]
Member: UDP-N-acetylmuramoyl-tripeptide--D-alanyl-D-alanine ligase (EC 6.3.2.10). Genes: murF (STSP_10160, A0A177HXZ8)
  D-alanyl-D-alanine + UDP-N-acetyl-alpha-D-muramoyl-L-alanyl-gamma-D-glutamyl-meso-2,6-diaminopimelate + ATP = UDP-N-acetyl-alpha-D-muramoyl-L-alanyl-gamma-D-glutamyl-meso-2,6-diaminopimeloyl-D-alanyl-D-alanine + ADP + phosphate + H(+) [RHEA:28374]
Member: phospho-N-acetylmuramoyl-pentapeptide-transferase (EC 2.7.8.13). Genes: mraY (STSP_10150, A0A177HYC6)
  UDP-N-acetyl-alpha-D-muramoyl-L-alanyl-gamma-D-glutamyl-meso-2,6-diaminopimeloyl-D-alanyl-D-alanine + di-trans,octa-cis-undecaprenyl phosphate = di-trans,octa-cis-undecaprenyl diphospho-N-acetyl-alpha-D-muramoyl-L-alanyl-D-glutamyl-meso-2,6-diaminopimeloyl-D-alanyl-D-alanine + UMP [RHEA:28386]
Member: undecaprenyldiphospho-muramoylpentapeptide beta-N-acetylglucosaminyltransferase (EC 2.4.1.227). Genes: murG_1 (STSP_10120, A0A177HXV7)
  di-trans,octa-cis-undecaprenyl diphospho-N-acetyl-alpha-D-muramoyl-L-alanyl-D-glutamyl-meso-2,6-diaminopimeloyl-D-alanyl-D-alanine + UDP-N-acetyl-alpha-D-glucosamine = di-trans,octa-cis-undecaprenyl diphospho-[N-acetyl-alpha-D-glucosaminyl-(1->4)]-N-acetyl-alpha-D-muramoyl-L-alanyl-D-glutamyl-meso-2,6-diaminopimeloyl-D-alanyl-D-alanine + UDP + H(+) [RHEA:31227]
Member: lipid II isoglutaminyl synthase (glutamine-hydrolyzing) (EC 6.3.5.13); glutaminase (EC 3.5.1.2). Genes: cobB_3 (STSP_56360, A0A177HJ63)
  beta-D-GlcNAc-(1->4)-Mur2Ac(oyl-L-Ala-gamma-D-Glu-L-Lys-D-Ala-D-Ala)-di-trans,octa-cis-undecaprenyl diphosphate + L-glutamine + ATP + H2O = beta-D-GlcNAc-(1->4)-Mur2Ac(oyl-L-Ala-D-isoglutaminyl-L-Lys-D-Ala-D-Ala)-di-trans,octa-cis-undecaprenyl diphosphate + L-glutamate + ADP + phosphate + H(+) [RHEA:57928]
  L-glutamine + H2O = L-glutamate + NH4(+) [RHEA:15889]
Member: lipid II isoglutaminyl synthase (glutamine-hydrolyzing) (EC 6.3.5.13). Genes: murD_2 (STSP_56370, A0A177HJ67)
  beta-D-GlcNAc-(1->4)-Mur2Ac(oyl-L-Ala-gamma-D-Glu-L-Lys-D-Ala-D-Ala)-di-trans,octa-cis-undecaprenyl diphosphate + L-glutamine + ATP + H2O = beta-D-GlcNAc-(1->4)-Mur2Ac(oyl-L-Ala-D-isoglutaminyl-L-Lys-D-Ala-D-Ala)-di-trans,octa-cis-undecaprenyl diphosphate + L-glutamate + ADP + phosphate + H(+) [RHEA:57928]
  beta-D-GlcNAc-(1->4)-Mur2Ac(oyl-L-Ala-gamma-D-Glu-L-Lys-D-Ala-D-Ala)-di-trans,octa-cis-undecaprenyl diphosphate + ATP = beta-D-GlcNAc-(1->4)-Mur2Ac(oyl-L-Ala-gamma-D-O-P-Glu-L-Lys-D-Ala-D-Ala)-di-trans,octa-cis-undecaprenyl diphosphate + ADP [RHEA:59488]
  beta-D-GlcNAc-(1->4)-Mur2Ac(oyl-L-Ala-gamma-D-O-P-Glu-L-Lys-D-Ala-D-Ala)-di-trans,octa-cis-undecaprenyl diphosphate + NH4(+) = beta-D-GlcNAc-(1->4)-Mur2Ac(oyl-L-Ala-D-isoglutaminyl-L-Lys-D-Ala-D-Ala)-di-trans,octa-cis-undecaprenyl diphosphate + phosphate + H(+) [RHEA:57932]
Other members. Genes: lppS_5 (STSP_59710, A0A177HKE3), lppS_4 (STSP_42870, A0A177HP50), STSP_35200 (A0A177HQM7), lppS_3 (STSP_28600, A0A177HS92), STSP_11900 (A0A177HXV5), lppS_2 (STSP_04420, A0A177HZQ0), lppS_1 (STSP_04410, A0A177I022)

Pathway: peptidoglycan biosynthesis (cell wall biogenesis) in Streptomyces jeddahensis.
